Organism: Dioscorea dumetorum
Source: MapMan bin assignment (PLAZA 5.0)

Genes assigned to this bin (4):
DDU165G0029, DDU556G0650, DDU637G0050, DDU640G0024

MapMan bin: Chromatin organisation > post-translational histone modification > histone lysine methylation > class-IV histone methyltransferase (ATXR)
Identifier: 12.3.3.5
Parent bin: Chromatin organisation > post-translational histone modification > histone lysine methylation
